Aldosterone synthesis and secretion - Bos javanicus (banteng)
KEGG pathway bjv04925
Organism: Bos javanicus (banteng) (Eukaryotes > Animals > Mammals > Artiodactyla)
Derived from the reference map by orthology, which does not show that the pathway is active here.
Only part of this genome's gene assignments is listed here.
Class: Organismal Systems > Endocrine system

Aldosterone is a steroid hormone synthesized in and secreted from the outer layer of the adrenal cortex, the zona glomerulosa. Aldosterone plays an important role in the regulation of systemic blood pressure through the absorption of sodium and water. Angiotensin II (Ang II), potassium (K+) and adrenocorticotropin (ACTH) are the main extracellular stimuli which regulate aldosterone secretion. These physiological agonists all converge on two major intracellular signaling pathways: calcium (Ca2+) mobilization and an increase in cAMP production. The increase in cytosolic calcium levels activates calcium/calmodulin- dependent protein kinases (CaMK), and the increased cAMP levels stimulate the activity of cAMP-dependent protein kinase, or protein kinase A (PKA). The activated CaMK, and possibly PKA, activates transcription factors (NURR1 and NGF1B, CREB) to induce StAR and CYP11B2 expression, the early and late rate- limiting steps in aldosterone biosynthesis, respectively, thereby stimulating aldosterone secretion.

## Interactions and regulation (reference wiring, genes placed by orthology)
- Key: -> activation, -| inhibition, => induced expression, =| repressed expression, --- binding, -+- dissociation, ..> indirect effect, -/- lost interaction, ... state change.
- AGTR1 -> GNA11/133252724 [GNAQ]
- GNA11/133252724 [GNAQ] -> PLCB3 group (PLCB3, PLCB2, PLCB1, PLCB4)
- PLCB3 group -> D-myo-Inositol 1,4,5-trisphosphate; Diacylglycerol
- PLCB3 group -| KCNK3 (indirect effect)
- D-myo-Inositol 1,4,5-trisphosphate -> ITPR1/ITPR2
- Diacylglycerol -> PRKCA group (PRKCA, PRKCB, PRKCG, PRKCE)
- Calcium cation -> 133233461 [CALM]
- 133233461 [CALM] -> CAMK1G group (CAMK1G, CAMK1, CAMK1D, CAMK2G, CAMK2B, CAMK2D, CAMK2A)
- CAMK1G group -> CREB1 group (CREB1, ATF4, CREB3L1, CREB3L4, CREB3L2, CREB3L3, CREB3, CREB5, ATF6B) (phosphorylation)
- NR4A2 => STAR/133231003 [STAR]
- CREB1 group => STAR/133231003 [STAR]
- POMC is linked to MC2R (relation type not given)
- MC2R -> GNAS/133259478 [GNAS]
- GNAS/133259478 [GNAS] -> ADCY1 group (ADCY1, ADCY2, ADCY3, ADCY4, ADCY5, ADCY6, ADCY7, ADCY8, ADCY9)
- ADCY1 group -> 3',5'-Cyclic AMP
- 3',5'-Cyclic AMP -> PRKACB/PRKACA
- PRKACB/PRKACA -> CREB1 group (phosphorylation)
- 3',5'-Cyclic GMP -> PDE2A

## Genes
- 133234382: cholesterol monooxygenase (side-chain-cleaving) [K00498; EC 1.14.15.6]
- ATP1B1 (133227712): sodium/potassium-transporting ATPase subunit beta [K01540]
- ATP1B2 (133231395): sodium/potassium-transporting ATPase subunit beta [K01540]
- ATP1B4 (133242437): sodium/potassium-transporting ATPase subunit beta [K01540]
- ATP1B3 (133249407): sodium/potassium-transporting ATPase subunit beta [K01540]
- 133233461: calmodulin-alpha-like [K02183]
- PRKCA (133232989): classical protein kinase C alpha type [K02677; EC 2.7.11.13]
- AGTR1 (133248901): angiotensin II receptor type 1 [K04166]
- MC2R (133237390): melanocortin 2 receptor [K04200]
- PRKACB (133244383): protein kinase A [K04345; EC 2.7.11.11]
- PRKACA (133250541): protein kinase A [K04345; EC 2.7.11.11]
- ATF4 (133248413): cyclic AMP-dependent transcription factor ATF-4 [K04374]
- CAMK2G (133240489): calcium/calmodulin-dependent protein kinase (CaM kinase) II [K04515; EC 2.7.11.17]
- CAMK2B (133246298): calcium/calmodulin-dependent protein kinase (CaM kinase) II [K04515; EC 2.7.11.17]
- CAMK2D (133249236): calcium/calmodulin-dependent protein kinase (CaM kinase) II [K04515; EC 2.7.11.17]
- CAMK2A (133251484): calcium/calmodulin-dependent protein kinase (CaM kinase) II [K04515; EC 2.7.11.17]
- GNAS (133259475): guanine nucleotide-binding protein G(s) subunit alpha [K04632]
- 133259478: guanine nucleotide-binding protein G(s) subunit alpha [K04632]
- 133252724: guanine nucleotide-binding protein G(q) subunit alpha [K04634]
- GNA11 (133250903): guanine nucleotide-binding protein subunit alpha-11 [K04635]
- CACNA1C (133248333): voltage-dependent calcium channel L type alpha-1C [K04850]
- CACNA1D (133235310): voltage-dependent calcium channel L type alpha-1D [K04851]
- CACNA1G (133232219): voltage-dependent calcium channel T type alpha-1G [K04854]
- CACNA1S (133228225): voltage-dependent calcium channel L type alpha-1S [K04857]
- KCNK3 (133257320): potassium channel subfamily K member 3 [K04914]
- ITPR1 (133235182): inositol 1,4,5-triphosphate receptor type 1 [K04958]
- ITPR2 (133247993): inositol 1,4,5-triphosphate receptor type 2 [K04959]
- KCNJ5 (133241208): potassium inwardly-rectifying channel subfamily J member 5 [K04999]
- POMC (133257347): proopiomelanocortin [K05228]
- ATP2B4 (133227453): P-type Ca2+ transporter type 2B [K05850; EC 7.2.2.10]
- ATP2B2 (133235510): P-type Ca2+ transporter type 2B [K05850; EC 7.2.2.10]
- ATP2B3 (133242783): P-type Ca2+ transporter type 2B [K05850; EC 7.2.2.10]
- ATP2B1 (133247204): P-type Ca2+ transporter type 2B [K05850; EC 7.2.2.10]
- PLCB3 (133241372): phosphatidylinositol phospholipase C, beta [K05858; EC 3.1.4.11]
- PLCB2 (133256051): phosphatidylinositol phospholipase C, beta [K05858; EC 3.1.4.11]
- PLCB1 (133258896): phosphatidylinositol phospholipase C, beta [K05858; EC 3.1.4.11]
- PLCB4 (133258898): phosphatidylinositol phospholipase C, beta [K05858; EC 3.1.4.11]
- CREB1 (133227791): cyclic AMP-responsive element-binding protein 1 [K05870]
- LIPE (133230657): hormone-sensitive lipase [K07188; EC 3.1.1.79]
- ADCY1 (133246280): adenylate cyclase 1 [K08041; EC 4.6.1.1]
- ADCY2 (133233764): adenylate cyclase 2 [K08042; EC 4.6.1.1]
- ADCY3 (133257352): adenylate cyclase 3 [K08043; EC 4.6.1.1]
- ADCY4 (133255752): adenylate cyclase 4 [K08044; EC 4.6.1.1]
- ADCY5 (133241582): adenylate cyclase 5 [K08045; EC 4.6.1.1]
- ADCY6 (133247454): adenylate cyclase 6 [K08046; EC 4.6.1.1]
- ADCY7 (133230152): adenylate cyclase 7 [K08047; EC 4.6.1.1]
- ADCY8 (133260332): adenylate cyclase 8 [K08048; EC 4.6.1.1]
- ADCY9 (133238190): adenylate cyclase 9 [K08049; EC 4.6.1.1]
- NR4A2 (133259735): nuclear receptor subfamily 4 group A member 2 [K08558]
- CAMK1G (133228163): calcium/calmodulin-dependent protein kinase I [K08794; EC 2.7.11.17]
- CAMK1 (133235157): calcium/calmodulin-dependent protein kinase I [K08794; EC 2.7.11.17]
- CAMK1D (133258947): calcium/calmodulin-dependent protein kinase I [K08794; EC 2.7.11.17]
- CREB5 (133246201): cyclic AMP-responsive element-binding protein 5 [K09047]
- CREB3L1 (133227026): cyclic AMP-responsive element-binding protein 3 [K09048]
- CREB3L4 (133240447): cyclic AMP-responsive element-binding protein 3 [K09048]
- CREB3L2 (133246471): cyclic AMP-responsive element-binding protein 3 [K09048]
- CREB3L3 (133250867): cyclic AMP-responsive element-binding protein 3 [K09048]
- CREB3 (133253303): cyclic AMP-responsive element-binding protein 3 [K09048]
- ATF6B (133236476): cyclic AMP-dependent transcription factor ATF-6 beta [K09049]
- SCARB1 (133228749): scavenger receptor class B, member 1 [K13885]
- 133228823: calcium release-activated calcium channel protein 1 [K16056]
- 133231003: steroidogenic acute regulatory protein, mitochondrial [K16931]
- STAR (133240004): steroidogenic acute regulatory protein, mitochondrial [K16931]
- PRKCE (133256961): novel protein kinase C epsilon type [K18050; EC 2.7.11.13]
- PDE2A (133226813): cGMP-dependent 3',5'-cyclic phosphodiesterase [K18283; EC 3.1.4.17]
- PRKCB (133238399): classical protein kinase C beta type [K19662; EC 2.7.11.13]
- PRKCG (133231035): classical protein kinase C gamma type [K19663; EC 2.7.11.13]
